Pathway: beta-Lactam resistance - Weissella hellenica
KEGG pathway whe01501
Organism: Weissella hellenica (Prokaryotes > Bacteria > Bacilli > Weissella)
Projected from a reference pathway through KEGG orthologs, so not all of it need apply to this organism.
Class: Human Diseases > Drug resistance: antimicrobial

The beta-lactam antibiotics are the most widely used group of antibiotics, which exert their effect by interfering with the structural crosslinking of peptidoglycans in bacterial cell walls. Over the past decades, a rapid increase in the number of beta-lactam-resistant clinical isolates is observed. Bacterial resistance to beta-lactam antibiotics can be achieved by any of the following strategies: producing inactivating enzymes called beta-lactamases, altering the beta-lactam targets of penicillin-binding proteins (PBPs), reducing transport of beta-lactams into the periplasmic space via changes in porins, and using the mechanisms for exclusion of beta-lactams by way of efflux pumps. Resistance may result from intrinsic properties of organisms, through gene mutations, and through plasmid- and transposon-specified genes.

## Interactions and regulation (reference wiring, genes placed by orthology)
* Key: -> activation, -| inhibition, => induced expression, =| repressed expression, --- binding, -+- dissociation, ..> indirect effect, -/- lost interaction, ... state change.
* beta-Lactam antibiotics -| EFA59_04550 [mrcA]; EFA59_03340 [pbp2A]
* beta-Lactam antibiotics -> EFA59_01440 [oppA] group (EFA59_01440 [oppA], EFA59_05115 [oppA], EFA59_07535 [oppA], EFA59_01445 [oppB], EFA59_01450 [oppC], EFA59_01455 [oppD], EFA59_01460 [oppF]) (indirect effect)

## Genes
* EFA59_01440: peptide ABC transporter substrate-binding protein [K15580]
* EFA59_05115: peptide ABC transporter substrate-binding protein [K15580]
* EFA59_07535: peptide ABC transporter substrate-binding protein [K15580]
* EFA59_01445: ABC transporter permease [K15581]
* EFA59_01450: ABC transporter permease [K15582]
* EFA59_01455: ABC transporter ATP-binding protein [K15583]
* EFA59_01460: ABC transporter ATP-binding protein [K10823]
* EFA59_04550: PBP1A family penicillin-binding protein [K05366; EC 2.4.99.28, 3.4.16.4]
* EFA59_03340: PBP1A family penicillin-binding protein [K12555; EC 2.4.99.28, 3.4.16.4]
